A KEGG organism pathway
Organism: Staphylococcus casei (Prokaryotes > Bacteria > Bacilli > Staphylococcus)
Projected from a reference pathway through KEGG orthologs, so not all of it need apply to this organism.

Reactions:
* D-Ornithine <=> 5-Amino-2-oxopentanoic acid. D-Ornithine + 2-Oxo acid <=> 5-Amino-2-oxopentanoic acid + D-Amino acid (R02459, EC 2.6.1.21). Catalysed by D-alanine transaminase: dat (QMO72_05795).
* D-Arginine <=> 5-Guanidino-2-oxopentanoate. D-Arginine + 2-Oxo acid <=> 5-Guanidino-2-oxopentanoate + D-Amino acid (R02924, EC 2.6.1.21). Catalysed by D-alanine transaminase: dat.
* L-Alanine <=> D-Alanine (R00401, EC 5.1.1.1). Catalysed by alanine racemase: alr (QMO72_04265), QMO72_07530.
* D-Alanine <=> Pyruvate. D-Alanine + 2-Oxoglutarate <=> Pyruvate + D-Glutamate (R01148, EC 2.6.1.21). Catalysed by D-alanine transaminase: dat.
* D-Alanine => D-Alanyl-D-alanine. ATP + 2 D-Alanine <=> ADP + Orthophosphate + D-Alanyl-D-alanine (R01150, EC 6.3.2.4). Catalysed by D-alanine-D-alanine ligase: QMO72_04230.
* D-Alanine <=> Pyruvate. D-Amino acid + Pyruvate <=> 2-Oxo acid + D-Alanine (R01344, EC 2.6.1.21). Catalysed by D-alanine transaminase: dat.
* D-Alanine => O-D-Alanyl-poly(ribitol phosphate). ATP + D-Alanine + Poly(ribitol phosphate) <=> AMP + Diphosphate + O-D-Alanyl-poly(ribitol phosphate) (R02718, EC 6.1.1.13). Catalysed by D-alanine--poly(phosphoribitol) ligase subunit 1: dltA (QMO72_09900); D-alanine--poly(phosphoribitol) ligase subunit 2: dltC (QMO72_09890).
* D-Glutamine => D-Glutamate. D-Glutamine + H2O <=> D-Glutamate + Ammonia (R01579, EC 3.5.1.2). Catalysed by phosphoribosylformylglycinamidine synthase subunit PurQ / glutaminase: purQ (QMO72_09285).
* D-Glutamate => UDP-N-acetylmuramoyl-L-alanyl-D-glutamate. ATP + UDP-N-acetylmuramoyl-L-alanine + D-Glutamate <=> ADP + Orthophosphate + UDP-N-acetylmuramoyl-L-alanyl-D-glutamate (R02783, EC 6.3.2.9). Catalysed by UDP-N-acetylmuramoylalanine--D-glutamate ligase: murD (QMO72_08765).
* L-Glutamate <=> D-Glutamate (R00260, EC 5.1.1.3). Catalysed by glutamate racemase: racE (QMO72_08910).
* D-Serine <=> Pyruvate. D-Serine <=> Pyruvate + Ammonia (R00221, EC 4.3.1.18). Catalysed by D-serine dehydratase: QMO72_02380.
* L-Ornithine <=> D-Ornithine (R00672, EC 5.1.1.12). Catalysed by ornithine racemase: QMO72_03710.
* D-Phenylalanine <=> Phenylpyruvate. D-Phenylalanine + 2-Oxoglutarate <=> Phenylpyruvate + D-Glutamate (R01582, EC 2.6.1.21). Catalysed by D-alanine transaminase: dat.
* D-Cysteine => Pyruvate. D-Cysteine + H2O <=> Hydrogen sulfide + Ammonia + Pyruvate (R01874, EC 4.4.1.15). Catalysed by D-cysteine desulfhydrase: QMO72_01970.
* meso-2,6-Diaminoheptanedioate => L-Lysine. meso-2,6-Diaminoheptanedioate <=> L-Lysine + CO2 (R00451, EC 4.1.1.20). Catalysed by diaminopimelate decarboxylase: lysA (QMO72_07525).
* D-Lysine => 6-Amino-2-oxohexanoate. D-Lysine + 2-Oxo acid <=> 6-Amino-2-oxohexanoate + D-Amino acid (R02851, EC 2.6.1.21). Catalysed by D-alanine transaminase: dat.

Name of this pathway: D-Amino acid metabolism - Staphylococcus casei
KEGG pathway scaq00470
Class: Metabolism > Metabolism of other amino acids
